1-deoxy-D-xylulose 5-phosphate biosynthesis in Rhodovastum atsumiense

Class: Metabolic intermediate biosynthesis. Proteins placed by automatic annotation (unreviewed entries).

Sub-pathway: 1-deoxy-D-xylulose 5-phosphate from D-glyceraldehyde 3-phosphate and pyruvate
Step 1 of 1: 1-deoxy-D-xylulose-5-phosphate synthase (EC 2.2.1.7). Genes: dxs (F1189_19585, A0A5M6IPY6)
  D-glyceraldehyde 3-phosphate + pyruvate + H(+) = 1-deoxy-D-xylulose 5-phosphate + CO2 [RHEA:12605]
